# Pseudomonas sp. CCOS 191

Carbohydrate-active enzymes of this genome, by CAZy family (locus or protein name [GenBank protein]).
Taxonomy ID: 1649877
Lineage: cellular organisms; Bacteria; Pseudomonadati; Pseudomonadota; Gammaproteobacteria; Pseudomonadales; Pseudomonadaceae; Pseudomonas; unclassified Pseudomonas
Glycoside Hydrolases (GH) in 31 proteins; GlycosylTransferases (GT) in 43 proteins; Polysaccharide Lyases (PL) in 3 proteins; Carbohydrate Esterases (CE) in 3 proteins; Auxiliary Activitys (AA) in 1 proteins; Carbohydrate-Binding Modules (CBM) in 7 proteins

GH3 (2): CCOS191_4242 (BglX) [CRI58778.1]; CCOS191_3582 (NagZ) [CRI58118.1]
GH5 (1): CCOS191_1326 [CRI55862.1]
GH13 (3): CCOS191_3457 (GlgE) [CRI57993.1]; CCOS191_3456 [CRI57992.1]; CCOS191_3450 [CRI57986.1]
GH15 (1): CCOS191_3442 [CRI57978.1]
GH17 (1): CCOS191_1366 [CRI55902.1]
GH17+GT2 (1): CCOS191_1106 [CRI55642.1]
GH18 (1): CCOS191_3052 [CRI57588.1]
GH19 (2): CCOS191_4110 [CRI58646.1]; CCOS191_3515 [CRI58051.1]
GH23 (4): CCOS191_1775 [CRI56311.1]; CCOS191_3595 [CRI58131.1]; CCOS191_1041 (MltF) [CRI55577.1]; CCOS191_2777 [CRI57313.1]
GH23+CBM50+CBM50 (1): CCOS191_1684 [CRI56220.1]
GH50 (1): CCOS191_1229 [CRI55765.1]
GH73 (1): CCOS191_1475 (FlgJ) [CRI56011.1]
GH77 (1): CCOS191_3449 [CRI57985.1]
GH102 (1): CCOS191_0518 [CRI55054.1]
GH103 (2): CCOS191_4750 [CRI59286.1]; CCOS191_4757 (MltB) [CRI59293.1]
GH186 (1): CCOS191_0461 (OpgG) [CRI54997.1]
GHnc (4): CCOS191_3271 [CRI57807.1]; CCOS191_0858 [CRI55394.1]; CCOS191_3761 [CRI58297.1]; CCOS191_4756 (RlpA) [CRI59292.1]
GT2 (13): CCOS191_0409 [CRI54945.1]; CCOS191_0911 (Alg8A) [CRI55447.1]; CCOS191_2844 [CRI57380.1]; CCOS191_2695 [CRI57231.1]; CCOS191_3862 [CRI58398.1]; CCOS191_2843 [CRI57379.1]; CCOS191_1479 [CRI56015.1]; CCOS191_0462 (OpgH) [CRI54998.1]; CCOS191_0747 [CRI55283.1]; CCOS191_0737 [CRI55273.1]; CCOS191_4018 [CRI58554.1]; CCOS191_5279 [CRI59815.1]; CCOS191_2028 (Alg8B) [CRI56564.1]
GT2+GT2+GT2+GT4 (1): CCOS191_1478 [CRI56014.1]
GT2+GT4 (2): CCOS191_1483 [CRI56019.1]; CCOS191_5271 [CRI59807.1]
GT4 (8): CCOS191_2841 [CRI57377.1]; CCOS191_3869 [CRI58405.1]; CCOS191_4981 (RfaG) [CRI59517.1]; CCOS191_3603 [CRI58139.1]; CCOS191_3873 [CRI58409.1]; CCOS191_4282 [CRI58818.1]; CCOS191_4499 [CRI59035.1]; CCOS191_0548 [CRI55084.1]
GT5 (1): CCOS191_3447 (GlgA) [CRI57983.1]
GT9 (2): CCOS191_4983 (RfaF) [CRI59519.1]; CCOS191_4982 (RfaC) [CRI59518.1]
GT19 (1): CCOS191_1129 (LpxB) [CRI55665.1]
GT28 (1): CCOS191_4393 (MurG) [CRI58929.1]
GT30 (1): CCOS191_0562 (WaaA) [CRI55098.1]
GT35 (1): CCOS191_0444 (GlgP) [CRI54980.1]
GT51 (4): CCOS191_0382 (MrcA) [CRI54918.1]; CCOS191_0358 (MtgA) [CRI54894.1]; CCOS191_0725 (MrcB) [CRI55261.1]; CCOS191_4670 (PbpC) [CRI59206.1]
GT104 (1): CCOS191_3813 [CRI58349.1]
GT119 (2): CCOS191_4394 (FtsW) [CRI58930.1]; CCOS191_4758 (MrdB) [CRI59294.1]
GT121 (1): CCOS191_2842 [CRI57378.1]
PL5 (2): CCOS191_0905 (AlgL) [CRI55441.1]; CCOS191_2020 [CRI56556.1]
PL7 (1): CCOS191_3363 [CRI57899.1]
CE4 (1): CCOS191_3708 (Cda1) [CRI58244.1]
CE9 (1): CCOS191_1047 [CRI55583.1]
CE11 (1): CCOS191_4387 (LpxC) [CRI58923.1]
AA10 (1): CCOS191_3053 [CRI57589.1]
CBM48+GH13 (3): CCOS191_3455 (GlgB) [CRI57991.1]; CCOS191_3448 [CRI57984.1]; CCOS191_3452 (GlgX) [CRI57988.1]
CBM50 (3): CCOS191_5073 [CRI59609.1]; CCOS191_1146 [CRI55682.1]; CCOS191_0590 [CRI55126.1]